A KEGG organism pathway
Organism: Sphaerodactylus townsendi (Townsend's least gecko) (Eukaryotes > Animals > Reptiles > Squamata)
The steps and any description are KEGG's general ones. This genome's genes are matched to them by orthology.

Interactions and regulation (reference wiring, genes placed by orthology)
* NFS1 activates MPST/TST.
* MPST/TST activates MOCS3.
* CTU1 activates CTU2.
* NFS1 activates MOCS3.
* URM1 activates MOCS3.
* 125435166 [MOCS2B] binds MOCS3 and MOCS2.

Genes
* MPST (125434379): 3-mercaptopyruvate sulfurtransferase isoform X1 [K01011; EC 2.8.1.1, 2.8.1.2]
* TST (125434380): thiosulfate sulfurtransferase [K01011; EC 2.8.1.1, 2.8.1.2]
* 125435166: molybdopterin synthase catalytic subunit-like [K03635; EC 2.8.1.12]
* NFS1 (125432860): cysteine desulfurase, mitochondrial isoform X1 [K04487; EC 2.8.1.7]
* MOCS3 (125432638): adenylyltransferase and sulfurtransferase MOCS3 [K11996; EC 2.7.7.80, 2.8.1.11]
* URM1 (125442239): ubiquitin-related modifier 1 [K12161]
* CTU1 (125435817): cytoplasmic tRNA 2-thiolation protein 1 [K14168; EC 2.7.7.-]
* CTU2 (125443234): cytoplasmic tRNA 2-thiolation protein 2 [K14169]
* MOCS2 (125435167): molybdopterin synthase sulfur carrier subunit [K21232]

Name of this pathway: Sulfur relay system - Sphaerodactylus townsendi (Townsend's least gecko)
KEGG pathway stow04122
Class: Genetic Information Processing > Folding, sorting and degradation

Ubiquitin and ubiquitin-like proteins (Ubls) are signalling messengers that control many cellular functions, such as cell proliferation, apoptosis, and DNA repair. It is suggested that Ub-protein modification evolved from prokaryotic sulfurtransfer systems. Molybdenum cofactor (Moco) and thiamin are sulfur-containing cofactors whose biosynthesis includes a key sulfur transfer step that uses unique sulfur carrier proteins, MoaD and ThiS. Ubiquitin, MoaD, and ThiS are all structurally related proteins whose C-termini are activated through adenylation by homologous E1-like enzymes. s2T biosynthesis may share similar chemistry with Moco and thiamin synthesis. In Saccharomyces cerevisiae, Urm1 and Uba4 function as part of a ubl protein conjugation system, though they have sequence homology to bacterial sulfur-transfer enzymes and the ability to function in sulfur transfer.
